# Cytoskeleton organisation > microfilament network > actin polymerisation > Arp2/3 actin polymerization initiation complex > component ArpC4

Organism: Chenopodium quinoa
Source: MapMan bin assignment (PLAZA 5.0)

Genes assigned to this bin (2):
- AUR62039283
- AUR62016205

Identifier: 20.2.2.1.6
Parent bin: Cytoskeleton organisation > microfilament network > actin polymerisation > Arp2/3 actin polymerization initiation complex
